Pathway: Teichoic acid biosynthesis - Methylophaga thalassica
KEGG pathway mtha00552
Organism: Methylophaga thalassica (Prokaryotes > Bacteria > other Gammaproteobacteria > Methylophaga)
Projected from a reference pathway through KEGG orthologs, so not all of it need apply to this organism.
Class: Metabolism > Glycan biosynthesis and metabolism

Reactions
* di-trans,poly-cis-Undecaprenyl diphosphate => di-trans,poly-cis-Undecaprenyl phosphate. di-trans,poly-cis-Undecaprenyl diphosphate + H2O <=> di-trans,poly-cis-Undecaprenyl phosphate + Orthophosphate (R05627, EC 3.6.1.27). Catalysed by undecaprenyl-diphosphatase: VSX76_01700, VSX76_14975.
* UDP-N-acetyl-alpha-D-glucosamine => UDP-2-acetamido-4-dehydro-2,6-dideoxyglucose. UDP-N-acetyl-alpha-D-glucosamine <=> UDP-2-acetamido-4-dehydro-2,6-dideoxyglucose + H2O (R10266, EC 4.2.1.135). Catalysed by UDP-N-acetylglucosamine 4,6-dehydratase: VSX76_05670.
